AGTR1
Organism: Callithrix jacchus

Ligands in cell-cell communication lists:
- AGT (Angiotensinogen): listed by ConnectomeDB2025; inferred from the human pair; PMID 10193788, 12006574, 15930094, 17138938, 21464395, 2775266, 10993080, 37540598